L-alanine degradation via dehydrogenase pathway in Gordonia mangrovi

Class: Amino-acid degradation. Proteins placed by automatic annotation (unreviewed entries).

Sub-pathway: NH(3) and pyruvate from L-alanine
Step 1 of 1: alanine dehydrogenase (EC 1.4.1.1). Genes: ald (GIY30_13835, A0A6L7GTK4)
  L-alanine + NAD(+) + H2O = pyruvate + NH4(+) + NADH + H(+) [RHEA:18405]
